# Multi-process regulation > phosphatidylinositol and inositol phosphate system > biosynthesis > inositol phosphate kinase activities > bifunctional inositol pyrophosphate kinase and phosphatase (VIP)

Organism: Helianthus annuus
Source: MapMan bin assignment (PLAZA 5.0)

Genes assigned to this bin (3):
- HanXRQChr14g0449361
- HanXRQChr02g0056461
- HanXRQChr09g0265651

Identifier: 27.5.1.5.5
Parent bin: Multi-process regulation > phosphatidylinositol and inositol phosphate system > biosynthesis > inositol phosphate kinase activities
